Lipoprotein biosynthesis (signal peptide cleavage) in Luteimonas terrae

Class: Protein modification. Proteins placed by automatic annotation (unreviewed entries).

Other members. Genes: lspA (E2F49_01590, A0A4R5UC08)
